Organism: Oryza rufipogon
Source: PlantRegMap
Method: promoter scan with the factor's binding motif, no further support

Genes with the motif in their promoter (293):
EPlORUG00000000630 EPlORUG00000000929 EPlORUG00000000967 EPlORUG00000001015 EPlORUG00000001069 EPlORUG00000001299 EPlORUG00000001540 EPlORUG00000001778 EPlORUG00000001782 EPlORUG00000001821 EPlORUG00000001852 EPlORUG00000002627 EPlORUG00000002992 EPlORUG00000003074 EPlORUG00000003105 EPlORUG00000003136 ORUFI01G02330 ORUFI01G02730 ORUFI01G03830 ORUFI01G03840 ORUFI01G06290 ORUFI01G06670 ORUFI01G09120 ORUFI01G09780 ORUFI01G11390
ORUFI01G13420 ORUFI01G15500 ORUFI01G15830 ORUFI01G15840 ORUFI01G17660 ORUFI01G20590 ORUFI01G22830 ORUFI01G23520 ORUFI01G26100 ORUFI01G26280 ORUFI01G26990 ORUFI01G27060 ORUFI01G29300 ORUFI01G29580 ORUFI01G29850 ORUFI01G30540 ORUFI01G30720 ORUFI01G35810 ORUFI01G35940 ORUFI01G36430 ORUFI01G37300 ORUFI01G40890 ORUFI01G40910 ORUFI01G41060 ORUFI01G44170
ORUFI01G45410 ORUFI01G49030 ORUFI02G00650 ORUFI02G02250 ORUFI02G04560 ORUFI02G07030 ORUFI02G07170 ORUFI02G07560 ORUFI02G07780 ORUFI02G08360 ORUFI02G11750 ORUFI02G13230 ORUFI02G13620 ORUFI02G17960 ORUFI02G18190 ORUFI02G19940 ORUFI02G20830 ORUFI02G21070 ORUFI02G22120 ORUFI02G26520 ORUFI02G30680 ORUFI02G32060 ORUFI02G32850 ORUFI02G33750 ORUFI02G34570
ORUFI02G36970 ORUFI02G37330 ORUFI02G37340 ORUFI02G38610 ORUFI02G39670 ORUFI03G02350 ORUFI03G02990 ORUFI03G04380 ORUFI03G04690 ORUFI03G06400 ORUFI03G08370 ORUFI03G09120 ORUFI03G11220 ORUFI03G11230 ORUFI03G13840 ORUFI03G16140 ORUFI03G18770 ORUFI03G18800 ORUFI03G18810 ORUFI03G19090 ORUFI03G20950 ORUFI03G22350 ORUFI03G22540 ORUFI03G24130 ORUFI03G24840
ORUFI03G25080 ORUFI03G25160 ORUFI03G26920 ORUFI03G29840 ORUFI03G31190 ORUFI03G34660 ORUFI03G35790 ORUFI03G36680 ORUFI03G36790 ORUFI03G37000 ORUFI03G40740 ORUFI03G41540 ORUFI03G41740 ORUFI03G42990 ORUFI03G43680 ORUFI04G00760 ORUFI04G04160 ORUFI04G04690 ORUFI04G05860 ORUFI04G06030 ORUFI04G06560 ORUFI04G10890 ORUFI04G13190 ORUFI04G13240 ORUFI04G21300
ORUFI04G21310 ORUFI04G21820 ORUFI04G27920 ORUFI04G28750 ORUFI04G29650 ORUFI04G32430 ORUFI05G02460 ORUFI05G02570 ORUFI05G02920 ORUFI05G03300 ORUFI05G03560 ORUFI05G08290 ORUFI05G10430 ORUFI05G12090 ORUFI05G12870 ORUFI05G13970 ORUFI05G14980 ORUFI05G16720 ORUFI05G16730 ORUFI05G20640 ORUFI05G21080 ORUFI05G24480 ORUFI05G27240 ORUFI05G28850 ORUFI05G28860
ORUFI05G30320 ORUFI06G01820 ORUFI06G04510 ORUFI06G05420 ORUFI06G05620 ORUFI06G06590 ORUFI06G08310 ORUFI06G08430 ORUFI06G10300 ORUFI06G11020 ORUFI06G14740 ORUFI06G15380 ORUFI06G15520 ORUFI06G15890 ORUFI06G18320 ORUFI06G18450 ORUFI06G18610 ORUFI06G18620 ORUFI06G18710 ORUFI06G21310 ORUFI06G22500 ORUFI06G25580 ORUFI06G26320 ORUFI06G27330 ORUFI06G27510
ORUFI06G28210 ORUFI06G28910 ORUFI06G28920 ORUFI06G30190 ORUFI07G00990 ORUFI07G02230 ORUFI07G02240 ORUFI07G02270 ORUFI07G02820 ORUFI07G05220 ORUFI07G05270 ORUFI07G07150 ORUFI07G09970 ORUFI07G10220 ORUFI07G11040 ORUFI07G11530 ORUFI07G12160 ORUFI07G13820 ORUFI07G13830 ORUFI07G14240 ORUFI07G15950 ORUFI07G16040 ORUFI07G18510 ORUFI07G19100 ORUFI07G20240
ORUFI07G21160 ORUFI07G21490 ORUFI07G22700 ORUFI07G22970 ORUFI07G23120 ORUFI07G25080 ORUFI07G26700 ORUFI07G28390 ORUFI08G01350 ORUFI08G01380 ORUFI08G01390 ORUFI08G01790 ORUFI08G04000 ORUFI08G05500 ORUFI08G05580 ORUFI08G05740 ORUFI08G06680 ORUFI08G07110 ORUFI08G07320 ORUFI08G08340 ORUFI08G09980 ORUFI08G10380 ORUFI08G10630 ORUFI08G11300 ORUFI08G12950
ORUFI08G13560 ORUFI08G14360 ORUFI08G15630 ORUFI08G21820 ORUFI08G23230 ORUFI08G24430 ORUFI08G24880 ORUFI09G00590 ORUFI09G00790 ORUFI09G03570 ORUFI09G05200 ORUFI09G05300 ORUFI09G05940 ORUFI09G06410 ORUFI09G06480 ORUFI09G06820 ORUFI09G07090 ORUFI09G09580 ORUFI09G09660 ORUFI09G10860 ORUFI09G12840 ORUFI09G16970 ORUFI09G17740 ORUFI09G20150 ORUFI09G20570
ORUFI09G21510 ORUFI09G21900 ORUFI10G01850 ORUFI10G06110 ORUFI10G07400 ORUFI10G07680 ORUFI10G09620 ORUFI10G09880 ORUFI10G10750 ORUFI10G12930 ORUFI10G13130 ORUFI10G14590 ORUFI10G15860 ORUFI10G16840 ORUFI10G17520 ORUFI10G17880 ORUFI10G19770 ORUFI11G01480 ORUFI11G01550 ORUFI11G03640 ORUFI11G04480 ORUFI11G04740 ORUFI11G04770 ORUFI11G07820 ORUFI11G11240
ORUFI11G15080 ORUFI11G15580 ORUFI11G17190 ORUFI11G17350 ORUFI11G17570 ORUFI11G21130 ORUFI11G25160 ORUFI12G00600 ORUFI12G01310 ORUFI12G01320 ORUFI12G01350 ORUFI12G01870 ORUFI12G02900 ORUFI12G08640 ORUFI12G09720 ORUFI12G10170 ORUFI12G14320 ORUFI12G19290

Regulon: ORUFI03G27440 targets
